EMBL GEMs Shewanella benthica KT99: Exchange and demand reactions
Organism: Shewanella benthica KT99
200 reactions.

Boundary reactions, extracellular space, both ways: (S)-Propane-1,2-diol; D-Glucose; H2O; 2',3'-Cyclic AMP; 2',3'-Cyclic CMP; 2',3'-Cyclic GMP; 2',3'-Cyclic UMP; 2,3-diaminopropionate; H+; 2-Phosphoglycolate; D-Glycerate 2-phosphate; 3,4-Dihydroxyphenylacetaldehyde; L-Leucine; 3'-AMP; 3'-cmp; 3'-GMP; 3 Hydroxyphenylacetic acid; L-alanine-D-glutamate-meso-2,6-diaminoheptanedioate; 3-Phospho-D-glycerate; 3'-UMP; L-Alanine; 4-Hydroxy-L-threonine; Chloride; L-alanine-D-glutamate-meso-2,6-diaminoheptanedioate-D-alanine; 5-Methylthio-D-ribose; L-Arabinose; 4-Aminobutanoate; Acetaldehyde; Acetate; Choline; Cis-Aconitate; Phosphate; Adenosine; Inosine; Ammonium; Adenine; Agmatine; L-Malate; D-Alanyl-D-alanine; L-Asparagine; L-Cysteine; D-Alanine; L-Glutamine; Glycine; L-Serine; L-Threonine; L-Arginine; Cys-Gly; Maltose; N-Acetyl-D-glucosamine(anhydrous)N-Acetylmuramic acid; D Arabinose; Fe3+; L-Lysine; Ornithine; L-Aspartate; Arsenite; Arsenate; Potassium; L-Proline; Cellobiose; Methanol; Butyrate (n-C4:0); Calcium; Choline sulfate; Citrate; Magnesium; Mn2+; Co2+; Zinc; Succinate; Formate; Cold adapted KDO(2)-lipid (A); Oxalate; CO2; Core oligosaccharide lipid A; L-Carnitine; Crotonobetaine; Cu2+; Cu+; Hydrogen cyanide; O2; L-Glutamate; Cytidine; Decanoate (n-C10:0); Dodecanoate (n-C12:0); Dihydroxyacetone; D-Lactate; Dimethyl sulfide; Dimethyl sulfoxide; Dopamine; Deoxyribose; D-Serine; Phosphoethanolamine KDO(2)-lipid (A); Hexadecanoate (n-C16:0); Hexadecenoate (n-C16:1); Octadecanoate (n-C18:0); Octadecenoate (n-C18:1); Tetradecanoate (n-C14:0); Ethanolamine; Ethanol; H2; Formaldehyde; Fe2+; Enterochelin; Fe-enterobactin; Formamide; D-Fructose; Fumarate; Sn-Glycero-3-phosphocholine; Sn-Glycero-3-phosphoethanolamine; Glycerophosphoglycerol; Sn-Glycero-3-phospho-1-inositol; Glycerophosphoserine; D-Galactose; Beta D-Galactose; Reduced glutathione; D-Gluconate; D-Glucuronate; Glycerol 3-phosphate; Glycine betaine; Glycerol 2-phosphate; Glycolate; Glycerol; Guanosine; Oxidized glutathione; Hydrogen peroxide; Guanine; Hydrogen sulfide; L-Homoserine; 4-Hydroxyphenylacetate; Hypoxanthine; Hexanoate (n-C6:0); Taurine; Isobutyrate; Isocitrate; L-Isoleucine; Indole; Myo-Inositol; KDO(2)-lipid IV(A); Lactose; L-alanine-L-glutamate; KDO(2)-lipid (A); L-Lactate; Melibiose; Molybdate; Undecaprenyl diphosphate; Nitrous oxide; Nitrogen; Nicotinate; NMN.
Boundary reactions, extracellular space, both ways: Nitrite; N Ribosylnicotinamide C11H15N2O5; Nitrate; Nitric oxide; Uridine; Oxaloacetate; Octanoate (n-C8:0); Phenylacetaldehyde; Phenylacetic acid; Propionate (n-C3:0); Phenylpropanoate; L-Prolinylglycine; Putrescine; Pyridoxine; Pyruvate; Sulfate; Urate; L-Tryptophan; L-Tyrosine; L-Valine; Raffinose; Spermidine; Thiocyanate; Urea; Salmochelin-S4-Fe-III; Salmochelin-SX; Sulfite; Sulfur; Tetrathionate; Thiamin; Thymidine; Thymine; Trimethylamine; Trimethylamine N-oxide; Toluene; Trehalose; Thiosulfate; Tetradecenoate (n-C14:1); Undecaprenyl phosphate; Xanthine; Xanthosine.
Boundary reactions, cytosol, leaves the system: 2-Octaprenyl-6-hydroxyphenol; P-Cresol; 4-Hydroxy-benzyl alcohol; 5'-deoxyribose; Bis-molybdopterin guanine dinucleotide; Heme O; 4-hydroxy-5-methyl-3(2H)-furanone; Lipoate (protein bound); Siroheme.